AMP biosynthesis via de novo pathway in Mumia flava

Class: Purine metabolism. Proteins placed by automatic annotation (unreviewed entries).

Sub-pathway: AMP from IMP
Step 1 of 2: adenylosuccinate synthase (EC 6.3.4.4). Genes: purA (CLV56_1516, A0A0B2BTP6)
  IMP + L-aspartate + GTP = N(6)-(1,2-dicarboxyethyl)-AMP + GDP + phosphate + 2 H(+) [RHEA:15753]
Step 2 of 2: adenylosuccinate lyase (EC 4.3.2.2). Genes: CLV56_1509 (A0A0B2BNG0)
  (2S)-2-[5-amino-1-(5-phospho-beta-D-ribosyl)imidazole-4-carboxamido]succinate = 5-amino-1-(5-phospho-beta-D-ribosyl)imidazole-4-carboxamide + fumarate [RHEA:23920]
  N(6)-(1,2-dicarboxyethyl)-AMP = fumarate + AMP [RHEA:16853]
